Chloroalkane and chloroalkene degradation - Francisella noatunensis subsp. noatunensis
KEGG pathway fnn00625
Organism: Francisella noatunensis subsp. noatunensis (Prokaryotes > Bacteria > other Gammaproteobacteria > Francisella)
The steps and any description are KEGG's general ones. This genome's genes are matched to them by orthology.
Class: Metabolism > Xenobiotics biodegradation and metabolism

## Reactions
trans-3-Chloro-2-propene-1-ol => trans-3-Chloroallyl aldehyde. trans-3-Chloro-2-propene-1-ol + NAD+ <=> trans-3-Chloroallyl aldehyde + NADH + H+ (R05233, EC 1.1.1.1). Catalysed by S-(hydroxymethyl)glutathione dehydrogenase / alcohol dehydrogenase: FSC774_01510.
cis-3-Chloro-2-propene-1-ol => cis-3-Chloroallyl aldehyde. cis-3-Chloro-2-propene-1-ol + NAD+ <=> cis-3-Chloroallyl aldehyde + NADH + H+ (R05234, EC 1.1.1.1). Catalysed by S-(hydroxymethyl)glutathione dehydrogenase / alcohol dehydrogenase: FSC774_01510.
